# Protein biosynthesis > organelle machinery > plastidial ribosome > small ribosomal subunit proteome > component psRPS19

Organism: Setaria italica
Source: MapMan bin assignment (PLAZA 5.0)

Genes assigned to this bin (2):
- Seita.7G160200
- Seita.J017800

Identifier: 17.7.2.2.19
Parent bin: Protein biosynthesis > organelle machinery > plastidial ribosome > small ribosomal subunit proteome
